One subsystem of EMBL GEMs Micromonospora inyonensis DSM 46123, a genome-scale metabolic model of Micromonospora inyonensis DSM 46123: 115 reactions and 66 genes.
The model file names no subsystems; reactions are grouped by the subsystem or pathway that their identifiers have in BiGG, VMH, KEGG or MetaCyc, so a group may be only a fragment of its pathway.

- 1,2-Diacyl-sn-glycerol (didodecanoyl, n-C12:0) [periplasm] → 1,2-Diacyl-sn-glycerol (didodecanoyl, n-C12:0) [cytosol]. 1,2 diacylglycerol transport via flipping (periplasm to cytoplasm, n-C12:0), no gene assigned.
- 1,2-Diacyl-sn-glycerol (ditetradecanoyl, n-C14:0) [periplasm] → 1,2-Diacyl-sn-glycerol (ditetradecanoyl, n-C14:0) [cytosol]. 1,2 diacylglycerol transport via flipping (periplasm to cytoplasm, n-C14:0), no gene assigned.
- 1,2-Diacyl-sn-glycerol (ditetradec-7-enoyl, n-C14:1) [periplasm] → 1,2-Diacyl-sn-glycerol (ditetradec-7-enoyl, n-C14:1) [cytosol]. 1,2 diacylglycerol transport via flipping (periplasm to cytoplasm, n-C14:1), no gene assigned.
- 2-Acyl-sn-glycero-3-phosphoethanolamine (n-C12:0) [periplasm] → 2-Acyl-sn-glycero-3-phosphoethanolamine (n-C12:0) [cytosol]. 2-Acyl-sn-glycero-3-phosphoethanolamine (n-C12:0) transporter via facilitated diffusion (periplasm), no gene assigned.
- 2-Acyl-sn-glycero-3-phosphoethanolamine (n-C14:0) [periplasm] → 2-Acyl-sn-glycero-3-phosphoethanolamine (n-C14:0) [cytosol]. 2-Acyl-sn-glycero-3-phosphoethanolamine (n-C14:0) transporter via facilitated diffusion (periplasm), no gene assigned.
- 2-Acyl-sn-glycero-3-phosphoethanolamine (n-C14:1) [periplasm] → 2-Acyl-sn-glycero-3-phosphoethanolamine (n-C14:1) [cytosol]. 2-Acyl-sn-glycero-3-phosphoethanolamine (n-C14:1) transporter via facilitated diffusion (periplasm), no gene assigned.
- 2-Acyl-sn-glycero-3-phosphoethanolamine (n-C16:0) [periplasm] → 2-Acyl-sn-glycero-3-phosphoethanolamine (n-C16:0) [cytosol]. 2-Acyl-sn-glycero-3-phosphoethanolamine (n-C16:0) transporter via facilitated diffusion (periplasm), no gene assigned.
- 2-Acyl-sn-glycero-3-phosphoethanolamine (n-C16:1) [periplasm] → 2-Acyl-sn-glycero-3-phosphoethanolamine (n-C16:1) [cytosol]. 2-Acyl-sn-glycero-3-phosphoethanolamine (n-C16:1) transporter via facilitated diffusion (periplasm), no gene assigned.
- 2-Acyl-sn-glycero-3-phosphoethanolamine (n-C18:0) [periplasm] → 2-Acyl-sn-glycero-3-phosphoethanolamine (n-C18:0) [cytosol]. 2-Acyl-sn-glycero-3-phosphoethanolamine (n-C18:0) transporter via facilitated diffusion (periplasm), no gene assigned.
- 2-Acyl-sn-glycero-3-phosphoethanolamine (n-C18:1) [periplasm] → 2-Acyl-sn-glycero-3-phosphoethanolamine (n-C18:1) [cytosol]. 2-Acyl-sn-glycero-3-phosphoethanolamine (n-C18:1) transporter via facilitated diffusion (periplasm), no gene assigned.
- 2-Acyl-sn-glycero-3-phosphoglycerol (n-C12:0) [periplasm] → 2-Acyl-sn-glycero-3-phosphoglycerol (n-C12:0) [cytosol]. 2-Acyl-sn-glycero-3-phosphoglycerol (n-C12:0) transporter via facilitated diffusion (periplasm), no gene assigned.
- 2-Acyl-sn-glycero-3-phosphoglycerol (n-C14:0) [periplasm] → 2-Acyl-sn-glycero-3-phosphoglycerol (n-C14:0) [cytosol]. 2-Acyl-sn-glycero-3-phosphoglycerol (n-C14:0) transporter via facilitated diffusion (periplasm), no gene assigned.
- 2-Acyl-sn-glycero-3-phosphoglycerol (n-C14:1) [periplasm] → 2-Acyl-sn-glycero-3-phosphoglycerol (n-C14:1) [cytosol]. 2-Acyl-sn-glycero-3-phosphoglycerol (n-C14:1) transporter via facilitated diffusion (periplasm), no gene assigned.
- 2-Acyl-sn-glycero-3-phosphoglycerol (n-C16:0) [periplasm] → 2-Acyl-sn-glycero-3-phosphoglycerol (n-C16:0) [cytosol]. 2-Acyl-sn-glycero-3-phosphoglycerol (n-C16:0) transporter via facilitated diffusion (periplasm), no gene assigned.
- 2-Acyl-sn-glycero-3-phosphoglycerol (n-C16:1) [periplasm] → 2-Acyl-sn-glycero-3-phosphoglycerol (n-C16:1) [cytosol]. 2-Acyl-sn-glycero-3-phosphoglycerol (n-C16:1) transporter via facilitated diffusion (periplasm), no gene assigned.
- 2-Acyl-sn-glycero-3-phosphoglycerol (n-C18:0) [periplasm] → 2-Acyl-sn-glycero-3-phosphoglycerol (n-C18:0) [cytosol]. 2-Acyl-sn-glycero-3-phosphoglycerol (n-C18:0) transporter via facilitated diffusion (periplasm), no gene assigned.
- 2-Acyl-sn-glycero-3-phosphoglycerol (n-C18:1) [periplasm] → 2-Acyl-sn-glycero-3-phosphoglycerol (n-C18:1) [cytosol]. 2-Acyl-sn-glycero-3-phosphoglycerol (n-C18:1) transporter via facilitated diffusion (periplasm), no gene assigned.
- H+ [periplasm] + 4-Hydroxybenzaldehyde [periplasm] → H+ [cytosol] + 4-Hydroxybenzaldehyde [cytosol]. 4-hydroxybenzoaldehyde transport in via proton symport  (periplasm), no gene assigned.
- H+ [periplasm] + 4-Hydroxyphenylacetate [periplasm] → H+ [cytosol] + 4-Hydroxyphenylacetate [cytosol]. 4 hydroxyphenylacetate transport in via proton symport periplasm, encoded by WP_091460967.1 or WP_091462591.1.
- Acetate [periplasm] + H+ [periplasm] ⇌ Acetate [cytosol] + H+ [cytosol]. Acetate reversible transport via proton symport (periplasm), encoded by WP_091453784.1.
- Acetate [periplasm] + Sodium [periplasm] ⇌ Acetate [cytosol] + Sodium [cytosol]. Na+/Acetate symport (periplasm), encoded by WP_091453784.1.
- Adenosine [periplasm] + H+ [periplasm] ⇌ Adenosine [cytosol] + H+ [cytosol]. Adenosine transport in via proton symport (periplasm), no gene assigned.
- ATP [cytosol] + H2O [cytosol] + D-Alanyl-D-alanine [periplasm] → ADP [cytosol] + D-Alanyl-D-alanine [cytosol] + H+ [cytosol] + Phosphate [cytosol]. D-alanyl-D-alanine (DalaDala) transport via ABC system (periplasm), encoded by WP_091451596.1 and WP_091453080.1 and WP_091453085.1 and WP_091453089.1 and WP_091461049.1.
- L-Arabinose [cytosol] + H+ [periplasm] → H+ [cytosol] + L-Arabinose [periplasm]. L-arabinose transport via proton antiport (periplasm), encoded by WP_091463028.1.
- Arsenite [cytosol] + Sodium [periplasm] → Sodium [cytosol] + Arsenite [periplasm]. Arsenite transporter via sodium antiport (periplasm), encoded by WP_091460464.1.
- Arsenite [cytosol] + ATP [cytosol] + H2O [cytosol] → ADP [cytosol] + H+ [cytosol] + Phosphate [cytosol] + Arsenite [periplasm]. Arsenite efflux via ATP hydrolysis (periplasm) (EC 3.6.3.16), encoded by WP_091460924.1.
- L-Aspartate [periplasm] + H+ [periplasm] → L-Aspartate [cytosol] + H+ [cytosol]. L-aspartate transport in via proton symport (periplasm), encoded by WP_091463245.1.
- ATP [cytosol] + H2O [cytosol] + Butanesulfonate [periplasm] → ADP [cytosol] + Butanesulfonate [cytosol] + H+ [cytosol] + Phosphate [cytosol]. Butanesulfonate transport via ABC system (periplasm), encoded by WP_091451283.1 and WP_091451289.1 and WP_091451818.1.
- Butyrate (n-C4:0) [periplasm] + H+ [periplasm] ⇌ Butyrate (n-C4:0) [cytosol] + H+ [cytosol]. Butyrate transport via proton symport, reversible (periplasm), encoded by WP_091453784.1.
- Butyrate (n-C4:0) [periplasm] + Sodium [periplasm] → Butyrate (n-C4:0) [cytosol] + Sodium [cytosol]. Butyrate transport via sodium symport (periplasm), encoded by WP_091453784.1.
- H+ [periplasm] + Benzyl alcohol [periplasm] → H+ [cytosol] + Benzyl alcohol [cytosol]. Benzyl alcohol transport in via proton symport (periplasm), no gene assigned.
- Phosphoenolpyruvate [cytosol] + Cellobiose [extracellular space] → Pyruvate [cytosol] + 6pgg c [cytosol]. Cellobiose transport via PEPPyr PTS, no gene assigned.
- H+ [periplasm] + Pyruvate [periplasm] ⇌ H+ [cytosol] + Pyruvate [cytosol]. Pyruvate reversible transport via proton symport (periplasm), encoded by WP_091453784.1.
- ATP [cytosol] + H2O [cytosol] + Cys-Gly [periplasm] → ADP [cytosol] + Cys-Gly [cytosol] + H+ [cytosol] + Phosphate [cytosol]. L-Cysteinylglycine (Cys-Gly) transport via ABC system (periplasm), encoded by WP_091451596.1 and WP_091453080.1 and WP_091453085.1 and WP_091453089.1 and WP_091461049.1.
- CO2 [periplasm] ⇌ CO2 [cytosol]. CO2 transporter via diffusion (periplasm), spontaneous (no gene).
- ATP [cytosol] + H2O [cytosol] + Cu2+ [periplasm] → ADP [cytosol] + Cu2+ [cytosol] + H+ [cytosol] + Phosphate [cytosol]. Copper transport via ABC system (periplasm) (EC 3.6.3.4), encoded by WP_091459512.1 and WP_091459513.1 and WP_091463308.1.
- Deoxyadenosine [periplasm] + H+ [periplasm] → Deoxyadenosine [cytosol] + H+ [cytosol]. Deoxyadenosine transport in via proton symport (periplasm), no gene assigned.
- D-Alanine [periplasm] + H+ [periplasm] → D-Alanine [cytosol] + H+ [cytosol]. D-alanine transport in via proton symport (periplasm), no gene assigned.
- H+ [periplasm] + D Arabinose [cytosol] → H+ [cytosol] + D Arabinose [periplasm]. D-arabinose transport via proton antiport (periplasm), encoded by WP_091455810.1 or WP_091463028.1.
- Deoxyguanosine [periplasm] + H+ [periplasm] → Deoxyguanosine [cytosol] + H+ [cytosol]. Deoxyguanosine transport in via proton symport (periplasm), no gene assigned.
- ATP [cytosol] + H2O [cytosol] + Ethanesulfonate [periplasm] → ADP [cytosol] + Ethanesulfonate [cytosol] + H+ [cytosol] + Phosphate [cytosol]. Ethanesulfonate transport via ABC system (periplasm), encoded by WP_091451283.1 and WP_091451289.1 and WP_091451818.1.
- GTP [cytosol] + H2O [cytosol] + Fe3+ [periplasm] → Fe3+ [cytosol] + GDP [cytosol] + H+ [cytosol] + Phosphate [cytosol]. Iron (III) transport via ABC system (GTP) (periplasm), encoded by WP_091451486.1.
- ATP [cytosol] + Enterochelin [cytosol] + H2O [cytosol] → ADP [cytosol] + H+ [cytosol] + Phosphate [cytosol] + Enterochelin [periplasm]. Enterochelin transport2 via ABC system periplasm, encoded by WP_091458516.1.
- Enterochelin [cytosol] + H+ [periplasm] → H+ [cytosol] + Enterochelin [periplasm]. Enterochelin transport (secretion), encoded by WP_091455592.1 or WP_091458888.1 or WP_091460799.1.
- Fructoselysine [periplasm] + H+ [periplasm] → Fructoselysine [cytosol] + H+ [cytosol]. Fructoselysine transport via proton symport (periplasm), no gene assigned.
- D-Galactose [periplasm] + H+ [periplasm] → D-Galactose [cytosol] + H+ [cytosol]. D-galactose transport in via proton symport (periplasm), encoded by WP_091459552.1.
- D-Gluconate [periplasm] + H+ [periplasm] ⇌ D-Gluconate [cytosol] + H+ [cytosol]. D-gluconate transport via proton symport, reversible (periplasm), no gene assigned.
- D-Glucose [periplasm] + H+ [periplasm] → D-Glucose [cytosol] + H+ [cytosol]. D-glucose transport in via proton symport (periplasm), encoded by WP_091459552.1.
- D-Glucuronate [periplasm] + H+ [periplasm] ⇌ D-Glucuronate [cytosol] + H+ [cytosol]. D-glucuronate transport via proton symport, reversible (periplasm), encoded by WP_091450741.1.
- L-Glutamate [periplasm] + H+ [periplasm] ⇌ L-Glutamate [cytosol] + H+ [cytosol]. L-glutamate transport via proton symport, reversible (periplasm), encoded by WP_091463245.1.
- Glycolate [periplasm] + H+ [periplasm] ⇌ Glycolate [cytosol] + H+ [cytosol]. Glycolate transport via proton symport, reversible (periplasm), encoded by WP_091456748.1.
- Guanosine [periplasm] + H+ [periplasm] → Guanosine [cytosol] + H+ [cytosol]. Guanosine transport in via proton symport (periplasm), no gene assigned.
- H2O [periplasm] ⇌ H2O [cytosol]. H2O transport via diffusion (periplasm), spontaneous (no gene).
- H+ [periplasm] + Hexanoate (n-C6:0) [periplasm] ⇌ H+ [cytosol] + Hexanoate (n-C6:0) [cytosol]. Hexanoate transport via proton symport, reversible (periplasm), no gene assigned.
- ATP [cytosol] + H2O [cytosol] + L-Isoleucine [periplasm] → ADP [cytosol] + H+ [cytosol] + L-Isoleucine [cytosol] + Phosphate [cytosol]. L-isoleucine transport via ABC system (periplasm), encoded by (WP_091452153.1 and WP_091460066.1 and WP_091460069.1 and WP_091460071.1 and WP_091460073.1) or (WP_091452153.1 and WP_091460066.1 and WP_091460069.1 and WP_091460071.1 and WP_091462791.1).
- Myo-Inositol [periplasm] + Sodium [periplasm] → Myo-Inositol [cytosol] + Sodium [cytosol]. Na+/myo-inositol symporter (periplasm), encoded by WP_091450773.1.
- H+ [periplasm] + Inosine [periplasm] ⇌ H+ [cytosol] + Inosine [cytosol]. Inosine transport in via proton symport (periplasm), no gene assigned.
- ATP [cytosol] + H2O [cytosol] + Isethionic acid [periplasm] → ADP [cytosol] + H+ [cytosol] + Isethionic acid [cytosol] + Phosphate [cytosol]. Isethionate transport via ABC system (periplasm), encoded by WP_091451283.1 and WP_091451289.1 and WP_091451818.1.
- Lactose [cytosol] + H+ [periplasm] → H+ [cytosol] + Lactose [periplasm]. Lactose transport via proton aniport (periplasm), encoded by WP_091463028.1.
- ATP [cytosol] + H2O [cytosol] + L-Leucine [periplasm] → ADP [cytosol] + H+ [cytosol] + L-Leucine [cytosol] + Phosphate [cytosol]. L-leucine transport via ABC system (periplasm), encoded by (WP_091460069.1 and WP_091460071.1 and WP_091462789.1 and WP_091462791.1) or (WP_091452153.1 and WP_091460066.1 and WP_091460069.1 and WP_091460071.1 and WP_091460073.1) or (WP_091452153.1 and WP_091460066.1 and WP_091460069.1 and WP_091460071.1 and WP_091462791.1).
- Methanol [periplasm] ⇌ Methanol [cytosol]. Methanol reversible transport via diffusion (periplasm), spontaneous (no gene).
- ATP [cytosol] + H2O [cytosol] + Methanesulfonate [periplasm] → ADP [cytosol] + H+ [cytosol] + Methanesulfonate [cytosol] + Phosphate [cytosol]. Methanesulfonate transport via ABC system (periplasm), encoded by WP_091451283.1 and WP_091451289.1 and WP_091451818.1.
- NMN [periplasm] → NMN [cytosol]. NMN permease (periplasm), encoded by WP_091462726.1.
- ATP [cytosol] + H2O [cytosol] + 1,2-didodecanoyl-sn-glycerol 3-phosphate [cytosol] → ADP [cytosol] + H+ [cytosol] + Phosphate [cytosol] + 1,2-didodecanoyl-sn-glycerol 3-phosphate [periplasm]. Phosphatidate transport via ABC system (n-C12:0, periplasm), encoded by WP_091460271.1.
- ATP [cytosol] + H2O [cytosol] + 1,2-ditetradecanoyl-sn-glycerol 3-phosphate [cytosol] → ADP [cytosol] + H+ [cytosol] + Phosphate [cytosol] + 1,2-ditetradecanoyl-sn-glycerol 3-phosphate [periplasm]. Phosphatidate transport via ABC system (n-C14:0, periplasm), encoded by WP_091460271.1.
- ATP [cytosol] + H2O [cytosol] + 1,2-ditetradec-7-enoyl-sn-glycerol 3-phosphate [cytosol] → ADP [cytosol] + H+ [cytosol] + Phosphate [cytosol] + 1,2-ditetradec-7-enoyl-sn-glycerol 3-phosphate [periplasm]. Phosphatidate transport via ABC system (n-C14:1, periplasm), encoded by WP_091460271.1.
- Sodium [periplasm] + Phenylacetic acid [periplasm] ⇌ Sodium [cytosol] + Phenylacetic acid [cytosol]. Phenylacetic acid transport via sodium symport MSF, no gene assigned.
- ATP [cytosol] + H2O [cytosol] + Phosphatidylethanolamine (didodecanoyl, n-C12:0) [cytosol] → ADP [cytosol] + H+ [cytosol] + Phosphate [cytosol] + Phosphatidylethanolamine (didodecanoyl, n-C12:0) [periplasm]. Phosphatidylethanolamine transport via ABC system (n-C12:0, periplasm), encoded by WP_091451512.1 or WP_091460271.1.
- ATP [cytosol] + H2O [cytosol] + Phosphatidylethanolamine (ditetradecanoyl, n-C14:0) [cytosol] → ADP [cytosol] + H+ [cytosol] + Phosphate [cytosol] + Phosphatidylethanolamine (ditetradecanoyl, n-C14:0) [periplasm]. Phosphatidylethanolamine transport via ABC system (n-C14:0, periplasm), encoded by WP_091460271.1.
- ATP [cytosol] + H2O [cytosol] + Phosphatidylethanolamine (ditetradec-7-enoyl, n-C14:1) [cytosol] → ADP [cytosol] + H+ [cytosol] + Phosphate [cytosol] + Phosphatidylethanolamine (ditetradec-7-enoyl, n-C14:1) [periplasm]. Phosphatidylethanolamine transport via ABC system (n-C14:1, periplasm), encoded by WP_091460271.1.
- ATP [cytosol] + H2O [cytosol] + Phosphatidylethanolamine (dihexadecanoyl, n-C16:0) [cytosol] → ADP [cytosol] + H+ [cytosol] + Phosphate [cytosol] + Phosphatidylethanolamine (dihexadecanoyl, n-C16:0) [periplasm]. Phosphatidylethanolamine transport via ABC system (n-C16:0, periplasm), encoded by WP_091451512.1 or WP_091460271.1.
- ATP [cytosol] + H2O [cytosol] + Phosphatidylethanolamine (dihexadec-9enoyl, n-C16:1) [cytosol] → ADP [cytosol] + H+ [cytosol] + Phosphate [cytosol] + Phosphatidylethanolamine (dihexadec-9enoyl, n-C16:1) [periplasm]. Phosphatidylethanolamine transport via ABC system (n-C16:1, periplasm), encoded by WP_091451512.1 or WP_091460271.1.
- ATP [cytosol] + H2O [cytosol] + Phosphatidylethanolamine (dioctadecanoyl, n-C18:0) [cytosol] → ADP [cytosol] + H+ [cytosol] + Phosphate [cytosol] + Phosphatidylethanolamine (dioctadecanoyl, n-C18:0) [periplasm]. Phosphatidylethanolamine transport via ABC system (n-C18:0, periplasm), encoded by WP_091451512.1 or WP_091460271.1.
- ATP [cytosol] + H2O [cytosol] + Phosphatidylethanolamine (dioctadec-11-enoyl, n-C18:1) [cytosol] → ADP [cytosol] + H+ [cytosol] + Phosphate [cytosol] + Phosphatidylethanolamine (dioctadec-11-enoyl, n-C18:1) [periplasm]. Phosphatidylethanolamine transport via ABC system (n-C18:1, periplasm), encoded by WP_091451512.1 or WP_091460271.1.
- ATP [cytosol] + H2O [cytosol] + Phosphatidylglycerol (didodecanoyl, n-C12:0) [cytosol] → ADP [cytosol] + H+ [cytosol] + Phosphate [cytosol] + Phosphatidylglycerol (didodecanoyl, n-C12:0) [periplasm]. Phosphatidylglycerol transport via ABC system (n-C12:0, periplasm), encoded by WP_091460271.1.
- ATP [cytosol] + H2O [cytosol] + Phosphatidylglycerol (ditetradecanoyl, n-C14:0) [cytosol] → ADP [cytosol] + H+ [cytosol] + Phosphate [cytosol] + Phosphatidylglycerol (ditetradecanoyl, n-C14:0) [periplasm]. Phosphatidylglycerol transport via ABC system (n-C14:0, periplasm), encoded by WP_091460271.1.
- ATP [cytosol] + H2O [cytosol] + Phosphatidylglycerol (ditetradec-7-enoyl, n-C14:1) [cytosol] → ADP [cytosol] + H+ [cytosol] + Phosphate [cytosol] + Phosphatidylglycerol (ditetradec-7-enoyl, n-C14:1) [periplasm]. Phosphatidylglycerol transport via ABC system (n-C14:1, periplasm), encoded by WP_091460271.1.
- ATP [cytosol] + H2O [cytosol] + Phosphatidylglycerol (dihexadecanoyl, n-C16:0) [cytosol] → ADP [cytosol] + H+ [cytosol] + Phosphate [cytosol] + Phosphatidylglycerol (dihexadecanoyl, n-C16:0) [periplasm]. Phosphatidylglycerol transport via ABC system (n-C16:0, periplasm), encoded by WP_091460271.1.
- ATP [cytosol] + H2O [cytosol] + Phosphatidylglycerol (dihexadec-9-enoyl, n-C16:1) [cytosol] → ADP [cytosol] + H+ [cytosol] + Phosphate [cytosol] + Phosphatidylglycerol (dihexadec-9-enoyl, n-C16:1) [periplasm]. Phosphatidylglycerol transport via ABC system (n-C16:1, periplasm), encoded by WP_091460271.1.
- ATP [cytosol] + H2O [cytosol] + Phosphatidylglycerol (dioctadecanoyl, n-C18:0) [cytosol] → ADP [cytosol] + H+ [cytosol] + Phosphate [cytosol] + Phosphatidylglycerol (dioctadecanoyl, n-C18:0) [periplasm]. Phosphatidylglycerol transport via ABC system (n-C18:0, periplasm), encoded by WP_091460271.1.
- ATP [cytosol] + H2O [cytosol] + Phosphatidylglycerol (dioctadec-11-enoyl, n-C18:1) [cytosol] → ADP [cytosol] + H+ [cytosol] + Phosphate [cytosol] + Phosphatidylglycerol (dioctadec-11-enoyl, n-C18:1) [periplasm]. Phosphatidylglycerol transport via ABC system (n-C18:1, periplasm), encoded by WP_091460271.1.
- ATP [cytosol] + H2O [cytosol] + Phosphatidylglycerophosphate (dihexadecanoyl, n-C16:0) [cytosol] → ADP [cytosol] + H+ [cytosol] + Phosphate [cytosol] + Phosphatidylglycerophosphate (dihexadecanoyl, n-C16:0) [periplasm]. Phosphatidylglycerophosphate transport via ABC system (n-C16:0, periplasm), encoded by WP_091451512.1 or WP_091460271.1.
- ATP [cytosol] + H2O [cytosol] + Phosphatidylglycerophosphate (dioctadec-11-enoyl, n-C18:1) [cytosol] → ADP [cytosol] + H+ [cytosol] + Phosphate [cytosol] + Phosphatidylglycerophosphate (dioctadec-11-enoyl, n-C18:1) [periplasm]. Phosphatidylglycerophosphate transport via ABC system (n-C18:1, periplasm), encoded by WP_091451512.1 or WP_091460271.1.
- ATP [cytosol] + H2O [cytosol] + Protoheme [cytosol] → ADP [cytosol] + H+ [cytosol] + Phosphate [cytosol] + Protoheme [periplasm]. Protoheme transport via ABC system (periplasm) (EC 3.6.3.41), encoded by WP_091453379.1 and WP_091462781.1 and WP_091462782.1.
- H2O [cytosol] + Diphosphate [cytosol] → 2 Phosphate [cytosol] + H+ [periplasm]. Inorganic diphosphatase (one proton translocation) (periplasm) (EC 3.6.1.1), encoded by WP_091455283.1.
- H+ [periplasm] + Propionate (n-C3:0) [periplasm] → H+ [cytosol] + Propionate (n-C3:0) [cytosol]. H+/Propionate symporter (periplasm), encoded by WP_091453784.1.
- Sodium [periplasm] + Propionate (n-C3:0) [periplasm] → Sodium [cytosol] + Propionate (n-C3:0) [cytosol]. Na+/Propionate symporter (periplasm), encoded by WP_091453784.1.
- ATP [cytosol] + H2O [cytosol] + L-Prolinylglycine [periplasm] → ADP [cytosol] + H+ [cytosol] + Phosphate [cytosol] + L-Prolinylglycine [cytosol]. L-Prolinylglycine (Pro-Gly) transport via ABC system (periplasm), encoded by WP_091451596.1 and WP_091453080.1 and WP_091453085.1 and WP_091453089.1 and WP_091461049.1.
- ATP [cytosol] + H2O [cytosol] + Putrescine [periplasm] → ADP [cytosol] + H+ [cytosol] + Phosphate [cytosol] + Putrescine [cytosol]. Putrescine transport via ABC system (periplasm) (EC 3.6.3.31), encoded by WP_091460983.1.
- H+ [periplasm] + Putrescine [periplasm] → H+ [cytosol] + Putrescine [cytosol]. Putrescine transport in via proton symport, encoded by WP_091463231.1.
- Sodium [periplasm] + Pyruvate [periplasm] → Sodium [cytosol] + Pyruvate [cytosol]. Pyruvate transport via sodium symport, encoded by WP_091453784.1.
- ATP [cytosol] + H2O [cytosol] + D-Ribose [periplasm] → ADP [cytosol] + H+ [cytosol] + Phosphate [cytosol] + D-Ribose [cytosol]. D-ribose transport via ABC system (periplasm) (EC 3.6.3.17), encoded by WP_091456878.1 or (WP_091455824.1 and WP_091460458.1 and WP_091461470.1) or (WP_091455828.1 and WP_091456878.1 and WP_091461468.1 and WP_091463665.1).
- ATP [cytosol] + H2O [cytosol] + Salmochelin-S4 [cytosol] → ADP [cytosol] + H+ [cytosol] + Phosphate [cytosol] + Salmochelin-S4 [periplasm]. Salmochelin S4 transport via ABC system periplasm, encoded by WP_091458516.1.
- Phosphoenolpyruvate [cytosol] + Salicin [periplasm] → Pyruvate [cytosol] + Salicin 6-phosphate [cytosol]. Salicin transport via PEPPyr  periplasm, no gene assigned.
- H+ [periplasm] + Shikimate [periplasm] → H+ [cytosol] + Shikimate [cytosol]. Shikimate transport in via proton symport (periplasm), encoded by WP_091460568.1.
- ATP [cytosol] + H2O [cytosol] + Sulfoacetate [periplasm] → ADP [cytosol] + H+ [cytosol] + Phosphate [cytosol] + Sulfoacetate [cytosol]. Sulfoacetate transport via ABC system (periplasm), encoded by WP_091451283.1 and WP_091451289.1 and WP_091451818.1.
- D-tartrate [periplasm] ⇌ D-tartrate [cytosol]. D Tartrate facilitated transport periplasm, no gene assigned.
- ATP [cytosol] + H2O [cytosol] + Taurine [periplasm] → ADP [cytosol] + H+ [cytosol] + Phosphate [cytosol] + Taurine [cytosol]. Taurine transport via ABC system (periplasm) (EC 3.6.3.36), encoded by WP_091451283.1 and WP_091451289.1 and WP_091451818.1.
- H+ [periplasm] + Uracil [periplasm] → H+ [cytosol] + Uracil [cytosol]. Uracil transport in via proton symport (periplasm), encoded by WP_091463001.1.
- H+ [periplasm] + Uridine [periplasm] ⇌ H+ [cytosol] + Uridine [cytosol]. Uridine transport in via proton symport (periplasm), no gene assigned.
- ATP [cytosol] + H2O [cytosol] + L-Valine [periplasm] → ADP [cytosol] + H+ [cytosol] + Phosphate [cytosol] + L-Valine [cytosol]. L-valine transport via ABC system (periplasm), encoded by (WP_091452153.1 and WP_091460066.1 and WP_091460069.1 and WP_091460071.1 and WP_091460073.1) or (WP_091452153.1 and WP_091460066.1 and WP_091460069.1 and WP_091460071.1 and WP_091462791.1).
- H+ [periplasm] + Vanillate [periplasm] ⇌ H+ [cytosol] + Vanillate [cytosol]. Vanillateproton symport transport, no gene assigned.
- H+ [periplasm] + Vanillin [periplasm] ⇌ H+ [cytosol] + Vanillin [cytosol]. Vanillinproton symport transport, no gene assigned.
- ATP [cytosol] + H2O [cytosol] + L-Arginine [periplasm] → ADP [cytosol] + L-Arginine [cytosol] + H+ [cytosol] + Phosphate [cytosol]. L-arginine transport via ABC system (periplasm) (EC 3.6.3.21), encoded by WP_091461311.1 and WP_091463376.1.
- L-Arginine [cytosol] + H+ [periplasm] → H+ [cytosol] + L-Arginine [periplasm]. L-arginine transport out via proton antiport (cytoplasm to periplasm), encoded by WP_091457000.1.
- H+ [periplasm] + Arsenate [periplasm] ⇌ Arsenate [cytosol] + H+ [cytosol]. Arsenate reversible transport via symport (periplasm), encoded by WP_091452486.1.
- Arsenate [cytosol] + Sodium [periplasm] → Sodium [cytosol] + Arsenate [periplasm]. Arsenate transporter via sodium antiport (periplasm), encoded by WP_091460464.1.
- ATP [cytosol] + Reduced glutathione [cytosol] + H2O [cytosol] → ADP [cytosol] + H+ [cytosol] + Phosphate [cytosol] + Reduced glutathione [periplasm]. Glutathione export via ABC system (cytoplasm to periplasm), encoded by WP_091452202.1 and WP_091456788.1.
- ATP [cytosol] + H2O [cytosol] + Reduced glutathione [periplasm] → ADP [cytosol] + Reduced glutathione [cytosol] + H+ [cytosol] + Phosphate [cytosol]. Reduced glutathione via ABC system (periplasm), encoded by (WP_091456500.1 and WP_091461049.1 and WP_091461056.1 and WP_091462150.1) or (WP_091461049.1 and WP_091461051.1 and WP_091461056.1 and WP_091462150.1).
- ATP [cytosol] + H2O [cytosol] + L-Lysine [periplasm] → ADP [cytosol] + H+ [cytosol] + L-Lysine [cytosol] + Phosphate [cytosol]. L-lysine transport via ABC system (periplasm) (EC 3.6.3.21), encoded by WP_091461311.1 and WP_091463376.1.
- L-Lysine [cytosol] + H+ [periplasm] → H+ [cytosol] + L-Lysine [periplasm]. L-lysine transport out via proton antiport (cytoplasm to periplasm), encoded by WP_091457000.1 or WP_091463189.1.
- H+ [periplasm] + Melibiose [periplasm] → H+ [cytosol] + Melibiose [cytosol]. Melibiose transport in via symport (periplasm), no gene assigned.
- Melibiose [cytosol] + H+ [periplasm] → H+ [cytosol] + Melibiose [periplasm]. Melibiose transport in via antiport (periplasm), encoded by WP_091463028.1.
- ATP [cytosol] + H2O [cytosol] + L-Threonine [periplasm] → ADP [cytosol] + H+ [cytosol] + Phosphate [cytosol] + L-Threonine [cytosol]. L-threonine transport via ABC system (periplasm), encoded by (WP_091452153.1 and WP_091460066.1 and WP_091460069.1 and WP_091460071.1 and WP_091460073.1) or (WP_091452153.1 and WP_091460066.1 and WP_091460069.1 and WP_091460071.1 and WP_091462791.1).
- L-Threonine [cytosol] + H+ [periplasm] → H+ [cytosol] + L-Threonine [periplasm]. L-threonine efflux transport via proton antiport (periplasm), encoded by WP_091454726.1 or WP_091459858.1.

Subsystem: Transport, Inner Membrane